Cholesterol metabolism in Mesorhizobium loti MAFF303099
Subsystem of AGORA2 Mesorhizobium loti MAFF303099, a genome-scale metabolic model of Mesorhizobium loti MAFF303099, version 2.01. It holds 4 reactions and 4 genes.
Reactions are grouped by the subsystem they have in other AGORA2 strains.

1. Dimethylallyltranstransferase (DMATT), EC 2.5.1.1
   Dimethylallyl diphosphate + Isopentenyl diphosphate => Geranyl diphosphate + Diphosphate  (cytoplasm)
   Genes: unknown genes and (g.571.peg.2976 or g.571.peg.4904)
   Rhea 22411; KEGG R01658; MetaNetX MNXR97512

2. Geranyltranstransferase (GRTT), EC 2.5.1.10
   Geranyl diphosphate + Isopentenyl diphosphate => Farnesyl diphosphate + Diphosphate  (cytoplasm)
   Genes: unknown genes and (g.571.peg.4904 or g.571.peg.2976) and unknown gene) or g.571.peg.4904 or g.571.peg.2976
   Rhea 19364; KEGG R02003; MetaNetX MNXR99634

3. Farnesyltranstransferase (FRTT), EC 2.5.1.29
   Farnesyl diphosphate + Isopentenyl diphosphate => 2-trans,6-trans,10-trans-geranylgeranyl diphosphate(3-) + Diphosphate  (cytoplasm)
   Genes: g.571.peg.7090
   MetaNetX MNXR55435

4. Farnesyltranstransferase (Trans, Trans, Cis-Geranylgeranyl Diphosphate-Generating) (FT), EC 2.5.1.-
   Farnesyl diphosphate + Isopentenyl diphosphate => Diphosphate + trans,trans,cis-Geranylgeranyl diphosphate  (cytoplasm)
   Genes: g.571.peg.4951
   MetaNetX MNXR99666